Organism: Botrytis hyacinthi. Proteins placed by automatic annotation (unreviewed entries).

Sub-pathway: L-alpha-aminoadipate from 2-oxoglutarate
Step 1 of 5: homocitrate synthase (EC 2.3.3.14). Genes: BHYA_0027g00070 (A0A4Z1H0F9)
  acetyl-CoA + 2-oxoglutarate + H2O = (2R)-homocitrate + CoA + H(+) [RHEA:12929]
Step 3 of 5: homoaconitate hydratase (EC 4.2.1.36). Genes: BHYA_0019g00340 (A0A4Z1H8V0)
  (2R,3S)-homoisocitrate = cis-homoaconitate + H2O [RHEA:15485]

Sub-pathway: L-lysine from L-alpha-aminoadipate (fungal route)
Step 1 of 3: L-aminoadipate-semialdehyde dehydrogenase (EC 1.2.1.31); L-2-aminoadipate reductase (EC 1.2.1.95). Genes: BHYA_0097g00250 (A0A4Z1GM83)
  (S)-2-amino-6-oxohexanoate + NADP(+) + H2O = L-2-aminoadipate + NADPH + 2 H(+) [RHEA:12304]
  (S)-2-amino-6-oxohexanoate + NAD(+) + H2O = L-2-aminoadipate + NADH + 2 H(+) [RHEA:12308]
  (S)-2-amino-6-oxohexanoate + AMP + diphosphate + NADP(+) = L-2-aminoadipate + NADPH + ATP + H(+) [RHEA:46936]
Step 3 of 3: saccharopine dehydrogenase (NAD(+), L-lysine-forming) (EC 1.5.1.7). Genes: BHYA_0046g00600 (A0A4Z1GSQ1)
  L-saccharopine + NAD(+) + H2O = L-lysine + 2-oxoglutarate + NADH + H(+) [RHEA:12440]

Pathway: L-lysine biosynthesis via AAA pathway (amino-acid biosynthesis) in Botrytis hyacinthi.
